Tricarboxylic acid cycle in Kockovaella imperatae

Class: Carbohydrate metabolism. Proteins placed by automatic annotation (unreviewed entries).

Sub-pathway: succinate from succinyl-CoA (ligase route)
Step 1 of 1: succinate--CoA ligase (ADP-forming) (EC 6.2.1.5). Genes: BD324DRAFT_578142 (A0A1Y1UJZ9), BD324DRAFT_613434 (A0A1Y1UT12)
  succinate + ATP + CoA = succinyl-CoA + ADP + phosphate [RHEA:17661]

Sub-pathway: fumarate from succinate (eukaryal route)
Step 1 of 1: succinate dehydrogenase (EC 1.3.5.1). Genes: BD324DRAFT_578466 (A0A1Y1UHW7), BD324DRAFT_611738 (A0A1Y1URU8)
  a quinone + succinate = fumarate + a quinol [RHEA:40523]
